Polypeptide chain elongation in Microbacterium terrae

Class: Protein biosynthesis. Proteins placed by automatic annotation (unreviewed entries).

Other members. Genes: efp (RS81_02966, A0A0M2GWM0)
